L-proline biosynthesis in Prevotella pectinovora

Class: Amino-acid biosynthesis. Proteins placed by automatic annotation (unreviewed entries).

Sub-pathway: L-proline from L-glutamate 5-semialdehyde
Step 1 of 1: pyrroline-5-carboxylate reductase (EC 1.5.1.2). Genes: proC (ST44_04000, A0A0D0IVL7)
  L-proline + NADP(+) = (S)-1-pyrroline-5-carboxylate + NADPH + 2 H(+) [RHEA:14109]
  L-proline + NAD(+) = (S)-1-pyrroline-5-carboxylate + NADH + 2 H(+) [RHEA:14105]
